Pentose phosphate pathway in Olsenella uli DSM 7084

Genome GCF_000143845.1 (Actinomycetota); 4 of 8 orthologous groups present.

- Pgl, 6-phosphogluconolactonase (COG0363; EC 3.1.1.31): OLSU_RS07050 (WP_201781568.1, 295 aa), OLSU_RS08410 (WP_013252523.1, 244 aa)
  6-phospho-D-glucono-1,5-lactone + H2O = 6-phospho-D-gluconate + H(+)
- Rpe, Ribulose-5-phosphate 3-epimerase (COG0036; EC 5.1.3.1): OLSU_RS04610 (WP_041548905.1, 226 aa)
  D-ribulose 5-phosphate = D-xylulose 5-phosphate
- RpiB, Ribose 5-phosphate isomerase B (COG0698; EC 5.3.1.6): OLSU_RS00630 (WP_013251006.1, 159 aa)
  aldehydo-D-ribose 5-phosphate = D-ribulose 5-phosphate
- TalB, Transaldolase (COG0176; EC 2.2.1.2): OLSU_RS00285 (WP_013250938.1, 226 aa), OLSU_RS00775 (WP_013251032.1, 226 aa)
  D-sedoheptulose 7-phosphate + D-glyceraldehyde 3-phosphate = D-erythrose 4-phosphate + beta-D-fructose 6-phosphate
Not found in this genome: Zwf (COG0364), Gnd (COG0362), RpiA (COG0120), TktA (COG0021)
